Exchange and demand reactions in Streptoalloteichus hindustanus DSM 44523
Subsystem of EMBL GEMs Streptoalloteichus hindustanus DSM 44523, a genome-scale metabolic model of Streptoalloteichus hindustanus DSM 44523. It holds 173 reactions.

Boundary reactions, extracellular space, both ways: D-Glucose; H2O; H+; 2 Hydroxymethyl phenol; 2-Phosphoglycolate; L-Leucine; 3 Hydroxyphenylacetic acid; 4-Hydroxybenzaldehyde; 4-Hydroxybenzoate; L-Alanine; Chloride; Dextrin; Starch; L-Arabinose; L Arabinitol; 4-Aminobutanoate; Acetaldehyde; Acetate; Choline; Phosphate; Acetyl-cystine-bimane; Adenosine; Inosine; Ammonium; Acetamide; 2-Oxoglutarate; L-Malate; D-Alanyl-D-alanine; L-Asparagine; D-Alanine; L-Glutamine; Glycine; L-Serine; L-Threonine; L-Arginine; Cys-Gly; Maltose; Amylose (n=300 repeat units, alpha-1,4-glc); D Arabinose; Fe3+; Arbutin; L-Lysine; Ornithine; L-Aspartate; L-Phenylalanine; Arsenite; Arsenate; Potassium; L-Proline; Beta-Alanine; Cellobiose; Methanol; Alpha Methyl D glucoside; Beta Methylglucoside; Bimane; Butanesulfonate; Butanesulfonate; Butyrate (n-C4:0); Benzoate; Calcium; Choline sulfate; Magnesium; Mn2+; Co2+; Zinc; Succinate; Formate; Oxalate; CO2; Cytosine; Cu2+; O2; L-Glutamate; Cytidine; Deoxyadenosine; Decanoate (n-C10:0); D-Lactate; Deoxyribose; D-Serine; D-Galacturonate; Ethanolamine; Ethanesulfonate; Ethanesulfonate; Ethanol; H2; Fe2+; Enterochelin; Fe-enterobactin; Fumarate; Sn-Glycero-3-phosphoethanolamine; D-Galactose; L-Galactonate; Reduced glutathione; D-Gluconate; D Gluconate; D-Glucarate; D-Glucuronate; Beta-1,3/1,4-glucan (Barley, n=6, Glc beta1->3,4 Glc); Beta-1,3/1,4-glucan (Barley, n=4, Glc beta1->3,4 Glc); Glycerol 3-phosphate; D-Glyceraldehyde; Glycine betaine; Glycolate; Glycogen (n=1500 repeat units) (glc alpha 1,4/6 glc); Glycerol; Guanosine; Guanine; Hydrogen sulfide; 3-hydroxycinnamic acid; Protoheme; Hexanesulfonate; L-Histidine; 4-Hydroxyphenylacetate; 3-(3-hydroxy-phenyl)propionate; Hydroquinone; Hypoxanthine; Taurine; L-Isoleucine; Isethionic acid; Isethionate; Lactose; L-Lactate; Laminaribiose; Maltoheptaose; Melibiose; L-Methionine; Undecaprenyl-diphospho-N-acetylmuramoyl-(N-acetylglucosamine)-L-ala-D-glu-meso-2,6-diaminopimeloyl-D-ala-D-ala; Methanesulfonate; Nitrous oxide; Nitrogen; NMN; Nitrite; N Ribosylnicotinamide C11H15N2O5; Nitrate; Nitric oxide; Oxaloacetate; Undecaprenyl diphosphate galactose-rhamnose-mannose-abequose-acetyl; Octanoate (n-C8:0); Orotate; Phenylacetic acid; Phthiocerol dimycocerosate A (Mtb); (R)-Pantothenate; Propionate (n-C3:0); Phosphonate; L-Prolinylglycine; Putrescine; Pyruvate; Sulfate; L-Tryptophan; L-Tyrosine.

Boundary reactions, extracellular space, both ways: Spermidine; Urea; D-Ribose; Salmochelin-S4; Salicin; D-Sorbitol; Shikimate; Sulfur; Sucrose; Sulfoacetate; Sulfoacetate; D-tartrate; L-tartrate; Toluene; Trehalose; Uracil; Xanthosine; Xylotriose; D-Xylose; Xylobiose.

Boundary reactions, cytosol, leaves the system: 4-Hydroxy-benzyl alcohol; 5'-deoxyribose; Siroheme.